Isopentenyl diphosphate biosynthesis via DXP pathway in Acinetobacter ursingii ANC 3649

Class: Isoprenoid biosynthesis. Proteins placed by automatic annotation (unreviewed entries).

Sub-pathway: isopentenyl diphosphate from 1-deoxy-D-xylulose 5-phosphate
Step 1 of 6: 1-deoxy-D-xylulose-5-phosphate reductoisomerase (EC 1.1.1.267). Genes: dxr (F942_02464, N9BZP6)
  2-C-methyl-D-erythritol 4-phosphate + NADP(+) = 1-deoxy-D-xylulose 5-phosphate + NADPH + H(+) [RHEA:13717]
Step 2 of 6: 2-C-methyl-D-erythritol 4-phosphate cytidylyltransferase (EC 2.7.7.60). Genes: ispD (F942_02409, N9BZG8)
  2-C-methyl-D-erythritol 4-phosphate + CTP + H(+) = 4-CDP-2-C-methyl-D-erythritol + diphosphate [RHEA:13429]
Step 3 of 6: 4-(cytidine 5'-diphospho)-2-C-methyl-D-erythritol kinase (EC 2.7.1.148). Genes: ispE (F942_01428, N9C2W3)
  4-CDP-2-C-methyl-D-erythritol + ATP = 4-CDP-2-C-methyl-D-erythritol 2-phosphate + ADP + H(+) [RHEA:18437]
Step 4 of 6: 2-C-methyl-D-erythritol 2,4-cyclodiphosphate synthase (EC 4.6.1.12). Genes: ispF (F942_02058, N9C181)
  4-CDP-2-C-methyl-D-erythritol 2-phosphate = 2-C-methyl-D-erythritol 2,4-cyclic diphosphate + CMP [RHEA:23864]
Step 5 of 6: (E)-4-hydroxy-3-methylbut-2-enyl-diphosphate synthase (flavodoxin) (EC 1.17.7.3). Genes: ispG (F942_01012, N9DHL4)
  (2E)-4-hydroxy-3-methylbut-2-enyl diphosphate + oxidized [flavodoxin] + H2O + 2 H(+) = 2-C-methyl-D-erythritol 2,4-cyclic diphosphate + reduced [flavodoxin] [RHEA:43604]
Step 6 of 6: 4-hydroxy-3-methylbut-2-enyl diphosphate reductase (EC 1.17.7.4). Genes: ispH (F942_00722, N9DD74)
  isopentenyl diphosphate + 2 oxidized [2Fe-2S]-[ferredoxin] + H2O = (2E)-4-hydroxy-3-methylbut-2-enyl diphosphate + 2 reduced [2Fe-2S]-[ferredoxin] + 2 H(+) [RHEA:24488]
  dimethylallyl diphosphate + 2 oxidized [2Fe-2S]-[ferredoxin] + H2O = (2E)-4-hydroxy-3-methylbut-2-enyl diphosphate + 2 reduced [2Fe-2S]-[ferredoxin] + 2 H(+) [RHEA:24825]
